Organism: Toxocara canis. Proteins placed by automatic annotation (unreviewed entries).

Member: deoxyhypusine monooxygenase (EC 1.14.99.29). Genes: tag-242 (Tcan_17807, A0A0B2VRA1)
  [eIF5A protein]-deoxyhypusine + AH2 + O2 = [eIF5A protein]-hypusine + A + H2O [RHEA:14101]

Pathway: eIF5A hypusination (protein modification) in Toxocara canis.
